# Two-component system - Desulfobulbus propionicus
KEGG pathway dpr02020
Organism: Desulfobulbus propionicus (Prokaryotes > Bacteria > Thermodesulfobacteriota > Desulfobulbus)
The steps and any description are KEGG's general ones. This genome's genes are matched to them by orthology.
Class: Environmental Information Processing > Signal transduction

Interactions and regulation (reference wiring, genes placed by orthology):
- Key: -> activation, -| inhibition, => induced expression, =| repressed expression, --- binding, -+- dissociation, ..> indirect effect, -/- lost interaction, ... state change.
- Orthophosphate is linked to Despr_3336 [phoR] (relation type not given)
- Despr_0506 [cpxR] => Despr_3341 [degP]
- Despr_1656 [baeS] -> Despr_1657 [baeR] (phosphorylation)
- Despr_1657 [baeR] =| Despr_1325 [mdtA]; Despr_1324 [mdtB]
- Despr_0372 [glnD] -> Despr_0371 [glnB]/Despr_1348 [glnB]
- Zinc cation/Lead is linked to Despr_0701 [zraS]/Despr_1035 [zraS]/Despr_1613 [zraS] (relation type not given)
- Despr_0701 [zraS]/Despr_1035 [zraS]/Despr_1613 [zraS] -> Despr_0622 [zraR]/Despr_0920 [zraR]/Despr_2855 [zraR] (phosphorylation)
- Despr_0622 [zraR]/Despr_0920 [zraR]/Despr_2855 [zraR] => Despr_1612 [zraP]
- Nitrogen is linked to Despr_0964 [ntrY] (relation type not given)
- Despr_0964 [ntrY] -> Despr_0963 [ntrX] (phosphorylation)
- Despr_0963 [ntrX] => Despr_0051 [nifA]/Despr_3301 [nifA]
- Despr_1034 [atoC] group (Despr_1034 [atoC], Despr_1376 [atoC], Despr_1708 [atoC], Despr_2078 [atoC]) => Despr_0733 [ACAT]/Despr_1243 [ACAT]/Despr_1721 [ACAT]
- Succinate/(S)-Malate/L-Aspartate is linked to Despr_2352 [dctB] (relation type not given)
- Despr_2352 [dctB] -> Despr_2353 [dctD] (phosphorylation)
- Despr_2472 [pilS] -> the complex of Despr_2471 [pilR] + Despr_0511 [rpoN] (phosphorylation)
- Hydrogen is linked to the complex of Despr_1788 [hupU] + Despr_1787 [hupV] (relation type not given)
- the complex of Despr_2336 [pilJ] + Despr_2340 [chpA] + Despr_2341 [pilI] -> Despr_2342 [pilH] (phosphorylation)
- the complex of Despr_1700 [cheA]/Despr_1818 [cheA]/Despr_2279 [cheA] + Despr_0836 [mcp] group (Despr_0836 [mcp], Despr_1121 [mcp], Despr_1141 [mcp], Despr_1416 [mcp], Despr_1522 [mcp], Despr_1699 [mcp], Despr_1714 [mcp], Despr_1819 [mcp], Despr_1898 [mcp], Despr_2277 [mcp], Despr_2508 [mcp], Despr_2692 [mcp], Despr_2748 [mcp]) + Despr_0835 [cheW] group (Despr_0835 [cheW], Despr_1698 [cheW], Despr_1820 [cheW], Despr_2278 [cheW], Despr_2339 [cheW]) -> Despr_1701 [cheY]/Despr_2216 [cheY]/Despr_2906 [cheY]; Despr_1695 [cheB]/Despr_1821 [cheB] (phosphorylation)
- Despr_1695 [cheB]/Despr_1821 [cheB] -| Despr_0836 [mcp] group (demethylation)
- Despr_1697 [cheR]/Despr_1822 [cheR] -> Despr_0836 [mcp] group (methylation)
- Despr_0032 [pleD] is linked to 3',5'-Cyclic diGMP (relation type not given)
- Oxygen is linked to Despr_0128 [fixL] (relation type not given)
- Despr_2252 [flgM] -| Despr_2243 [fliA]

Genes:
- Despr_3336: multi-sensor signal transduction histidine kinase [K07636; EC 2.7.13.3]
- Despr_1550: Alkaline phosphatase [K01077; EC 3.1.3.1]
- Despr_0615: phosphate ABC transporter substrate-binding protein, PhoT family [K02040]
- Despr_0506: two component transcriptional regulator, winged helix family [K07662]
- Despr_1850: two component transcriptional regulator, winged helix family [K07661]
- Despr_3341: protease Do [K04771; EC 3.4.21.107]
- Despr_1656: integral membrane sensor signal transduction histidine kinase [K07642; EC 2.7.13.3]
- Despr_1657: two component transcriptional regulator, winged helix family [K07664]
- Despr_1325: efflux transporter, RND family, MFP subunit [K07799]
- Despr_1324: acriflavin resistance protein [K07788]
- Despr_2158: flagellin domain protein [K02406]
- Despr_2164: flagellin domain protein [K02406]
- Despr_2243: RNA polymerase, sigma 28 subunit, SigD/FliA/WhiG [K02405]
- Despr_2230: MotA/TolQ/ExbB proton channel [K02556]
- Despr_2402: MotA/TolQ/ExbB proton channel [K02556]
- Despr_2885: MotA/TolQ/ExbB proton channel [K02556]
- Despr_0641: chromosomal replication initiator protein DnaA [K02313]
- Despr_1970: response regulator receiver protein [K02490]
- Despr_0432: major facilitator superfamily MFS_1 [K08177]
- Despr_2256: carbon storage regulator, CsrA [K03563]
- Despr_3046: hypothetical protein [K07346]
- Despr_0372: UTP-GlnB uridylyltransferase, GlnD [K00990; EC 2.7.7.59]
- Despr_0371: nitrogen regulatory protein P-II [K04751]
- Despr_1348: nitrogen regulatory protein P-II family protein [K04751]
- Despr_0373: L-glutamine synthetase [K01915; EC 6.3.1.2]
- Despr_0964: PAS/PAC sensor signal transduction histidine kinase [K13598; EC 2.7.13.3]
- Despr_0963: two component, sigma54 specific, transcriptional regulator, Fis family [K13599]
- Despr_0051: transcriptional regulator, NifA, Fis Family [K02584]
- Despr_3301: DNA-binding protein Fis [K02584]
- Despr_0701: signal transduction histidine kinase, nitrogen specific, NtrB [K07709; EC 2.7.13.3]
- Despr_1035: integral membrane sensor signal transduction histidine kinase [K07709; EC 2.7.13.3]
- Despr_1613: multi-sensor signal transduction histidine kinase [K07709; EC 2.7.13.3]
- Despr_0622: PAS modulated sigma54 specific transcriptional regulator, Fis family [K07713]
- Despr_0920: two component, sigma54 specific, transcriptional regulator, Fis family [K07713]
- Despr_2855: Sigma 54 interacting domain protein [K07713]
- Despr_1612: hypothetical protein [K07803]
- Despr_1034: two component, sigma54 specific, transcriptional regulator, Fis family [K07714]
- Despr_1376: two component, sigma54 specific, transcriptional regulator, Fis family [K07714]
- Despr_1708: sigma54 specific transcriptional regulator, Fis family [K07714]
- Despr_2078: two component, sigma54 specific, transcriptional regulator, Fis family [K07714]
- Despr_0733: acetyl-CoA acetyltransferase [K00626; EC 2.3.1.9]
- Despr_1243: acetyl-CoA acetyltransferase [K00626; EC 2.3.1.9]
- Despr_1721: acetyl-CoA acetyltransferase [K00626; EC 2.3.1.9]
- Despr_2352: integral membrane sensor signal transduction histidine kinase [K10125; EC 2.7.13.3]
- Despr_2353: two component, sigma54 specific, transcriptional regulator, Fis family [K10126]
- Despr_2472: multi-sensor signal transduction histidine kinase [K02668; EC 2.7.13.3]
- Despr_2471: two component, sigma54 specific, transcriptional regulator, Fis family [K02667]
- Despr_0511: RNA polymerase, sigma 54 subunit, RpoN [K03092]
- Despr_1788: NADH ubiquinone oxidoreductase 20 kDa subunit [K23548; EC 1.12.99.6]
- Despr_1787: nickel-dependent hydrogenase large subunit [K23549; EC 1.12.99.6]
- Despr_3325: hydrogenase (NiFe) small subunit HydA [K06282; EC 1.12.99.6]
- Despr_3327: nickel-dependent hydrogenase large subunit [K06281; EC 1.12.99.6]
- Despr_1697: MCP methyltransferase, CheR-type [K00575; EC 2.1.1.80]
- Despr_1822: MCP methyltransferase, CheR-type [K00575; EC 2.1.1.80]
- Despr_0836: methyl-accepting chemotaxis sensory transducer with Pas/Pac sensor [K03406]
- Despr_1121: methyl-accepting chemotaxis sensory transducer with Cache sensor [K03406]
- Despr_1141: methyl-accepting chemotaxis sensory transducer with Cache sensor [K03406]
- Despr_1416: methyl-accepting chemotaxis sensory transducer with Cache sensor [K03406]
- Despr_1522: methyl-accepting chemotaxis sensory transducer [K03406]
- Despr_1699: methyl-accepting chemotaxis sensory transducer [K03406]
- Despr_1714: methyl-accepting chemotaxis sensory transducer [K03406]
- Despr_1819: methyl-accepting chemotaxis sensory transducer [K03406]
- Despr_1898: methyl-accepting chemotaxis sensory transducer [K03406]
- Despr_2277: methyl-accepting chemotaxis sensory transducer [K03406]
- Despr_2508: methyl-accepting chemotaxis sensory transducer with Cache sensor [K03406]
- Despr_2692: methyl-accepting chemotaxis sensory transducer [K03406]
- Despr_2748: methyl-accepting chemotaxis sensory transducer with Cache sensor [K03406]
- Despr_0835: CheW protein [K03408]
- Despr_1698: CheW protein [K03408]
- Despr_1820: CheW protein [K03408]
- Despr_2278: CheW protein [K03408]
- Despr_2339: CheW domain protein [K03408]
- Despr_1700: CheA signal transduction histidine kinase [K03407; EC 2.7.13.3]
- Despr_1818: CheA signal transduction histidine kinase [K03407; EC 2.7.13.3]
- Despr_2279: CheA signal transduction histidine kinase [K03407; EC 2.7.13.3]
- Despr_1701: response regulator receiver protein [K03413]
- Despr_2216: response regulator receiver protein [K03413]
- Despr_2906: response regulator receiver protein [K03413]
- Despr_1695: response regulator receiver modulated CheB methylesterase [K03412; EC 3.1.1.61, 3.5.1.44]
- Despr_1821: response regulator receiver modulated CheB methylesterase [K03412; EC 3.1.1.61, 3.5.1.44]
- Despr_2336: methyl-accepting chemotaxis sensory transducer [K02660]
- Despr_2341: CheW protein [K02659]
- Despr_2340: CheA signal transduction histidine kinase [K06596]
- Despr_2342: response regulator receiver protein [K02658]
- Despr_0032: response regulator receiver modulated diguanylate cyclase [K02488; EC 2.7.7.65]
- Despr_0052: integral membrane sensor hybrid histidine kinase [K13587; EC 2.7.13.3]
- Despr_2356: TRAP dicarboxylate transporter, DctP subunit [K11688]
- Despr_2355: Tripartite ATP-independent periplasmic transporter DctQ component [K11689]
- Despr_2354: TRAP dicarboxylate transporter, DctM subunit [K11690]
- Despr_0128: multi-sensor signal transduction histidine kinase [K14986; EC 2.7.13.3]
- Despr_2348: putative transcriptional regulator, Crp/Fnr family [K10914]
- Despr_2541: Cytochrome b/b6 domain protein [K00412]
- Despr_0567: cytochrome bd quinol oxidase subunit 1 apoprotein [K00425; EC 7.1.1.7]
- Despr_0566: cytochrome bd quinol oxidase subunit 2 apoprotein [K00426; EC 7.1.1.7]
- Despr_0564: outer membrane efflux protein [K12340]
- Despr_0845: outer membrane efflux protein [K12340]
- Despr_0582: putative transcriptional regulator, Crp/Fnr family [K19620]
- Despr_0324: Soluble ligand binding domain protein [K01991]
- Despr_1806: Hpt domain protein [K20976]
- Despr_2252: Anti-sigma-28 factor FlgM family protein [K02398]
